Betaine biosynthesis via choline pathway in Sinorhizobium sojae CCBAU 05684

Class: Amine and polyamine biosynthesis. Proteins placed by automatic annotation (unreviewed entries).

Sub-pathway: betaine from betaine aldehyde
Step 1 of 1: betaine-aldehyde dehydrogenase (EC 1.2.1.8). Genes: betB (SJ05684_c05700, A0A249P8P4)
  betaine aldehyde + NAD(+) + H2O = glycine betaine + NADH + 2 H(+) [RHEA:15305]
Step 1 of 1: betaine-aldehyde dehydrogenase (EC 1.2.1.8); choline dehydrogenase (EC 1.1.99.1). Genes: betA (SJ05684_c05690, A0A249P7X5)
  betaine aldehyde + NAD(+) + H2O = glycine betaine + NADH + 2 H(+) [RHEA:15305]
  choline + A = betaine aldehyde + AH2 [RHEA:17433]

Not placed at a step:
Other members. Genes: betI (SJ05684_c05720, A0A249P838)
